Biotin biosynthesis in Ideonella livida

Class: Cofactor biosynthesis. Proteins placed by automatic annotation (unreviewed entries).

Sub-pathway: biotin from 7,8-diaminononanoate
Step 2 of 2: biotin synthase (EC 2.8.1.6). Genes: bioB (G3A44_10370, A0A7C9PH63)
  (4R,5S)-dethiobiotin + (sulfur carrier)-SH + 2 reduced [2Fe-2S]-[ferredoxin] + 2 S-adenosyl-L-methionine = (sulfur carrier)-H + biotin + 2 5'-deoxyadenosine + 2 L-methionine + 2 oxidized [2Fe-2S]-[ferredoxin] [RHEA:22060]
